Organism: Zhaonella formicivorans K32, genome GCF_004353525.1 (Clostridia); 7 of 9 orthologous groups of one pathway present.

- SecA, Preprotein translocase subunit SecA (COG0653): EYS13_RS10650 (WP_227762356.1, 832 aa)
- SecE, Preprotein translocase subunit SecE (COG0690): EYS13_RS14445 (WP_227764088.1, 71 aa)
- SecG, Protein translocase subunit SecG (COG1314): EYS13_RS10370 (WP_227762285.1, 74 aa)
- SecY, Preprotein translocase subunit SecY (COG0201): EYS13_RS14615 (WP_227764147.1, 417 aa)
- Srp, Signal recognition particle GTPase Srp/Ffh (COG0541): EYS13_RS05450 (WP_227766694.1, 455 aa)
- FtsY, Signal recognition particle GTPase FtsY (COG0552): EYS13_RS05465 (WP_227766701.1, 303 aa)
- YidC, Membrane protein insertase Oxa1/YidC/SpoIIIJ (COG0706): EYS13_RS13115 (WP_227763549.1, 225 aa)
Not found in this genome: SecB (COG1952), Oxa1 (COG1422)

Pathway or system: Sec pathway.
